AGORA2 Enorma massiliensis ERR1022365: Plant polysaccharide degradation
Organism: Enorma massiliensis ERR1022365
4 reactions and 1 gene.

1. a-galactosidase (melibiose) (GALS3), EC 3.2.1.22
   H2O + Melibiose -> D-Galactose + D-glucose  (cytosol)
   Genes: ERR1022365.contigs.RAST.CDS.675

2. a-galactosidase (stachyose) (STYSGH), EC 3.2.1.22
   H2O + Stachyose <-> D-Galactose + Raffinose  (cytosol)
   Genes: ERR1022365.contigs.RAST.CDS.675

3. Raffinose galactohydrolase (RAFGH), EC 3.2.1.22
   H2O + Raffinose -> D-Galactose + Sucrose  (cytosol)
   Genes: ERR1022365.contigs.RAST.CDS.675

4. sucrose hydrolyzing enzyme (SUCR), EC 3.2.1.26
   H2O + Sucrose -> D-Fructose + D-glucose  (cytosol)